Organism: Capsella rubella

Inferred computationally, by protein orthology, from the curated rice pathway; names of forms and residue numbers follow that pathway's proteins.

Steps in order:

1. acetolactate synthase
Reaction: 2 PYR -> 2-acetolactate + CO2
Takes place in: cytosol
Enzyme or catalyst: acetolactate synthase, acetolactate synthase activity (EC 2.2.1.6)
Where:
  PYR = pyruvate
  2-acetolactate = (2S)-2-hydroxy-2-methyl-3-oxobutanoic acid
  acetolactate synthase = any of Homologues of ACT domain containing protein (LOC_OS11G14950.1), Carubv10019401m, Homologues of MYB family transcription factor (LOC_OS02G34630.1), Homologues of Indole-3-pyruvic acid decarboxylase (LOC_OS07G49250.1), Carubv10002490m, Homologues of tartronate-semialdehyde synthase
  Homologues of ACT domain containing protein (LOC_OS11G14950.1) = any of Carubv10003921m, Carubv10003929m, Carubv10023086m
  Homologues of MYB family transcription factor (LOC_OS02G34630.1) = any of Carubv10010985m, Carubv10019784m
  Homologues of Indole-3-pyruvic acid decarboxylase (LOC_OS07G49250.1) = any of Carubv10003893m, Carubv10027657m, Carubv10004406m
  Homologues of tartronate-semialdehyde synthase = any of Carubv10003893m, Carubv10027657m, Carubv10004406m
Leads to: step 2

2. ketol-acid reductoisomerase
Reaction: 2-acetolactate + NADPH + H+ -> 2,3-dihydroxy-isovalerate + NADP+
Takes place in: cytosol
Enzyme or catalyst: Carubv10016904m, ketol-acid reductoisomerase activity (EC 1.1.1.86)
Where:
  2,3-dihydroxy-isovalerate = (R)-2,3-dihydroxy-3-methylbutanoic acid
Leads to: step 3

3. dihydroxy-acid dehydratase
Reaction: 2,3-dihydroxy-isovalerate -> H2O + KIV
Takes place in: cytosol
Enzyme or catalyst: Carubv10013252m, dihydroxy-acid dehydratase activity (EC 4.2.1.9)
Where:
  KIV = 3-methyl-2-oxobutanoate
Leads to: step 4
Leads on, in another pathway, to: 2-isopropylmalate synthase; Branched-chain amino acid aminotransferase

4. branched-chain amino acid aminotransferase - reverse
Reaction: L-Glu + KIV -> L-Val + 2OG
Takes place in: cytosol
Where:
  L-Glu = L-glutamate(1-)
  L-Val = L-valine zwitterion
  2OG = 2-oxoglutarate(2-)

Participating genes (12): Carubv10002490m, Carubv10003893m, Carubv10003921m, Carubv10003929m, Carubv10004406m, Carubv10010985m, Carubv10013252m, Carubv10016904m, Carubv10019401m, Carubv10019784m, Carubv10023086m, Carubv10027657m

These steps make up the pathway: Valine biosynthesis
Plant Reactome R-CRU-1119600; GO: L-valine biosynthetic process (GO:0009099)

Part of: Amino acid biosynthesis